DNA replication - Paraburkholderia largidicola
KEGG pathway plad03030
Organism: Paraburkholderia largidicola (Prokaryotes > Bacteria > Betaproteobacteria > Paraburkholderia)
The steps and any description are KEGG's general ones. This genome's genes are matched to them by orthology.
Only part of this genome's gene assignments is listed here.
Class: Genetic Information Processing > Replication and repair

Genes:
  ligA (PPGU16_12660): (GenBank) DNA ligase [K01972; EC 6.5.1.2]
  dnaB (PPGU16_16850): (GenBank) replicative DNA helicase [K02314; EC 5.6.2.3]
  dnaG (PPGU16_45330): (GenBank) DNA primase [K02316; EC 2.7.7.101]
  polA (PPGU16_51610): (GenBank) DNA polymerase I [K02335; EC 2.7.7.7]
  dnaE (PPGU16_22760): (GenBank) DNA-directed DNA polymerase [K02337; EC 2.7.7.7]
  dnaN (PPGU16_00020): (GenBank) DNA polymerase III subunit beta [K02338; EC 2.7.7.7]
  PPGU16_24200: DNA polymerase III subunit chi [K02339; EC 2.7.7.7]
  holA (PPGU16_27290): (GenBank) DNA polymerase III subunit delta [K02340; EC 2.7.7.7]
  holB (PPGU16_15500): (GenBank) DNA polymerase III subunit delta' [K02341; EC 2.7.7.7]
  PPGU16_07390: DNA polymerase/helicase [K02342; EC 2.7.7.7]
  dnaQ (PPGU16_09410): (GenBank) DNA polymerase III subunit epsilon [K02342; EC 2.7.7.7]
  PPGU16_16480: DNA polymerase III subunit gamma/tau [K02343; EC 2.7.7.7]
  ssb_1 (PPGU16_03740): (GenBank) single-stranded DNA-binding protein [K03111]
  ssb_2 (PPGU16_82140): (GenBank) single-stranded DNA-binding protein [K03111]
  rnhA (PPGU16_09420): (GenBank) ribonuclease H [K03469; EC 3.1.26.4]
  rnhB (PPGU16_12860): (GenBank) ribonuclease HII [K03470; EC 3.1.26.4]
